AMP biosynthesis via salvage pathway in Streptococcus varani

Class: Purine metabolism. Proteins placed by automatic annotation (unreviewed entries).

Sub-pathway: AMP from ADP
Step 1 of 1: adenylate kinase (EC 2.7.4.3). Genes: adk (BN1356_02450, A0A0E4H5I9)
  AMP + ATP = 2 ADP [RHEA:12973]

Sub-pathway: AMP from adenine
Step 1 of 1: adenine phosphoribosyltransferase (EC 2.4.2.7). Genes: aptA (BN1356_01441, A0A0E4CSY8)
  AMP + diphosphate = 5-phospho-alpha-D-ribose 1-diphosphate + adenine [RHEA:16609]
